Organism: Carica papaya
Source: MapMan bin assignment (PLAZA 5.0)

Genes assigned to this bin (3):
- Cpa.g.sc33.41
- Cpa.g.sc33.40
- Cpa.g.sc64.86

MapMan bin: Cell wall organisation > hemicellulose > xyloglucan > modification and degradation > alpha-L-fucosidase (FXG)
Identifier: 21.2.1.2.7
Parent bin: Cell wall organisation > hemicellulose > xyloglucan > modification and degradation
